Urea cycle in Fusarium heterosporum

Class: Nitrogen metabolism. Proteins placed by automatic annotation (unreviewed entries).

Sub-pathway: L-ornithine and urea from L-arginine
Step 1 of 1: arginase (EC 3.5.3.1). Genes: FHETE_6667 (A0A8H5T8Z6)
  L-arginine + H2O = urea + L-ornithine [RHEA:20569]
